Organism: Niveispirillum lacus. Proteins placed by automatic annotation (unreviewed entries).

Sub-pathway: L-histidine from 5-phospho-alpha-D-ribose 1-diphosphate
Step 1 of 9: ATP phosphoribosyltransferase (EC 2.4.2.17). Genes: hisG (CHU95_15365, A0A255YX96)
  1-(5-phospho-beta-D-ribosyl)-ATP + diphosphate = 5-phospho-alpha-D-ribose 1-diphosphate + ATP [RHEA:18473]
Step 2 of 9: phosphoribosyl-ATP diphosphatase (EC 3.6.1.31). Genes: hisE (CHU95_09120, A0A255Z1Q3)
  1-(5-phospho-beta-D-ribosyl)-ATP + H2O = 1-(5-phospho-beta-D-ribosyl)-5'-AMP + diphosphate + H(+) [RHEA:22828]
Step 3 of 9: phosphoribosyl-AMP cyclohydrolase (EC 3.5.4.19); phosphoribosyl-ATP diphosphatase (EC 3.6.1.31). Genes: hisI (CHU95_19350, A0A255YUM9)
  1-(5-phospho-beta-D-ribosyl)-5'-AMP + H2O = 1-(5-phospho-beta-D-ribosyl)-5-[(5-phospho-beta-D-ribosylamino)methylideneamino]imidazole-4-carboxamide [RHEA:20049]
  1-(5-phospho-beta-D-ribosyl)-ATP + H2O = 1-(5-phospho-beta-D-ribosyl)-5'-AMP + diphosphate + H(+) [RHEA:22828]
Step 4 of 9: 1-(5-phosphoribosyl)-5-[(5-phosphoribosylamino)methylideneamino]imidazole-4-carboxamide isomerase (EC 5.3.1.16). Genes: hisA (CHU95_09110, A0A255Z1K7)
  1-(5-phospho-beta-D-ribosyl)-5-[(5-phospho-beta-D-ribosylamino)methylideneamino]imidazole-4-carboxamide = 5-[(5-phospho-1-deoxy-D-ribulos-1-ylimino)methylamino]-1-(5-phospho-beta-D-ribosyl)imidazole-4-carboxamide [RHEA:15469]
Step 5 of 9: imidazole glycerol-phosphate synthase (EC 4.3.2.10). Genes: hisF (CHU95_09115, A0A255Z1H7)
  5-[(5-phospho-1-deoxy-D-ribulos-1-ylimino)methylamino]-1-(5-phospho-beta-D-ribosyl)imidazole-4-carboxamide + L-glutamine = D-erythro-1-(imidazol-4-yl)glycerol 3-phosphate + 5-amino-1-(5-phospho-beta-D-ribosyl)imidazole-4-carboxamide + L-glutamate + H(+) [RHEA:24793]
Step 5 of 9: imidazole glycerol-phosphate synthase (EC 4.3.2.10); glutaminase (EC 3.5.1.2). Genes: hisH (CHU95_09100, A0A255Z349)
  5-[(5-phospho-1-deoxy-D-ribulos-1-ylimino)methylamino]-1-(5-phospho-beta-D-ribosyl)imidazole-4-carboxamide + L-glutamine = D-erythro-1-(imidazol-4-yl)glycerol 3-phosphate + 5-amino-1-(5-phospho-beta-D-ribosyl)imidazole-4-carboxamide + L-glutamate + H(+) [RHEA:24793]
  L-glutamine + H2O = L-glutamate + NH4(+) [RHEA:15889]
Step 6 of 9: imidazoleglycerol-phosphate dehydratase (EC 4.2.1.19). Genes: hisB (CHU95_09095, A0A255Z1H6)
  D-erythro-1-(imidazol-4-yl)glycerol 3-phosphate = 3-(imidazol-4-yl)-2-oxopropyl phosphate + H2O [RHEA:11040]
Step 7 of 9: histidinol-phosphate transaminase (EC 2.6.1.9). Genes: hisC (CHU95_12360, A0A255YZZ6)
  L-histidinol phosphate + 2-oxoglutarate = 3-(imidazol-4-yl)-2-oxopropyl phosphate + L-glutamate [RHEA:23744]
Step 9 of 9: histidinol dehydrogenase (EC 1.1.1.23). Genes: hisD (CHU95_15360, A0A255YYI2)
  L-histidinol + 2 NAD(+) + H2O = L-histidine + 2 NADH + 3 H(+) [RHEA:20641]

Not placed at a step:
Other members. Genes: hisZ (CHU95_08825, A0A255Z1G0)

Pathway: L-histidine biosynthesis (amino-acid biosynthesis) in Niveispirillum lacus.
